Organism: Cellulomonas aerilata. Proteins placed by automatic annotation (unreviewed entries).

Sub-pathway: 1-deoxy-D-xylulose 5-phosphate from D-glyceraldehyde 3-phosphate and pyruvate
Step 1 of 1: 1-deoxy-D-xylulose-5-phosphate synthase (EC 2.2.1.7). Genes: dxs2 (CAE01nite_13770, A0A512DAZ2)
  D-glyceraldehyde 3-phosphate + pyruvate + H(+) = 1-deoxy-D-xylulose 5-phosphate + CO2 [RHEA:12605]

Pathway: 1-deoxy-D-xylulose 5-phosphate biosynthesis (metabolic intermediate biosynthesis) in Cellulomonas aerilata.
